Oxalate degradation in Bradyrhizobium ivorense

Class: Metabolic intermediate degradation. Proteins placed by automatic annotation (unreviewed entries).

Sub-pathway: CO(2) and formate from oxalate
Step 1 of 2: formyl-CoA transferase (EC 2.8.3.16). Genes: frc_1 (CI1B_38120, A0A508T884)
  formyl-CoA + oxalate = oxalyl-CoA + formate [RHEA:16545]
